One subsystem of KBase model GCF_000152265.2, a genome-scale metabolic model of Ferroplasma acidarmanus Fer1: 10 reactions and 3 genes.
The model file names no subsystems; reactions are grouped by the subsystem or pathway that their identifiers have in BiGG, VMH, KEGG or MetaCyc, so a group may be only a fragment of its pathway.

1. (R)-Mevalonate:NADP+ oxidoreductase (CoA acylating), EC 1.1.1.34
   2 NADPH + 2 H+ + HMG-CoA → 2 NADP + CoA + Mevalonic acid  (cytosol)

2. ATP:(R)-mevalonate 5-phosphotransferase, EC 2.7.1.36
   ATP + Mevalonic acid → ADP + H+ + 5-phosphomevalonate  (cytosol)

3. ATP:(R)-5-phosphomevalonate phosphotransferase, EC 2.7.4.2
   ATP + H+ + 5-phosphomevalonate → ADP + 5-diphosphomevalonate  (cytosol)

4. ATP:(R)-5-diphosphomevalonate carboxy-lyase (adding ATP; isopentenyl-diphosphate-forming), EC 4.1.1.33
   ATP + 5-diphosphomevalonate → ADP + Phosphate + CO2 + Isopentenyldiphosphate  (cytosol)
   Genes: FACI_RS08890

5. trans,trans-Farnesyl-diphosphate:isopentenyl-diphosphate farnesyltranstransferase, EC 2.5.1.29
   Isopentenyldiphosphate + Farnesyldiphosphate → PPi + H+ + Geranylgeranyl diphosphate  (cytosol)
   Genes: FACI_RS06395

6. Isopentenyl-diphosphate delta3-delta2-isomerase, EC 5.3.3.2
   Isopentenyldiphosphate ⇌ DMAPP  (cytosol)
   Genes: fni

7. Dimethylallyl-diphosphate:isopentenyl-diphosphate, EC 2.5.1.1
   Isopentenyldiphosphate + DMAPP → PPi + H+ + Geranyldiphosphate  (cytosol)
   Genes: FACI_RS06395

8. Geranyl-diphosphate:isopentenyl-diphosphate geranyltrans-transferase, EC 2.5.1.10
   Isopentenyldiphosphate + Geranyldiphosphate → PPi + H+ + Farnesyldiphosphate  (cytosol)
   Genes: FACI_RS06395

9. (2E,6E)-farnesyl-diphosphate:isopentenyl-diphosphate farnesyltranstransferase (adding 3 isopentenyl units), EC 2.5.1.83
   3 Isopentenyldiphosphate + Farnesyldiphosphate → 3 PPi + 3 H+ + all-trans-Hexaprenyl diphosphate  (cytosol)

10. Undecaprenyl diphosphate synthase, EC 2.5.1.31
   8 Isopentenyldiphosphate + Farnesyldiphosphate → 8 PPi + 8 H+ + Bactoprenyl diphosphate  (cytosol)

Genes: FACI_RS06395, fni, FACI_RS08890

Subsystem: Terpenoid backbone biosynthesis